Organism: Ananas comosus
Source: MapMan bin assignment (PLAZA 5.0)

Genes assigned to this bin (2):
- LOC109721529 (probable mitochondrial-processing peptidase subunit beta, mitochondrial)
- LOC109717350 (probable mitochondrial-processing peptidase subunit beta, mitochondrial)

MapMan bin: Protein modification > targeting peptide maturation > mitochondrion > MPP mitochondrial signal peptidase heterodimer > subunit beta
Identifier: 18.11.2.2.2
Parent bin: Protein modification > targeting peptide maturation > mitochondrion > MPP mitochondrial signal peptidase heterodimer
